MapMan bin: RNA processing > pre-RNA splicing > U2-type-intron-specific major spliceosome > U1 small nuclear ribonucleoprotein particle (snRNP) > protein factor (U1C)
Species: Physcomitrium patens
Database: MapMan bin assignment (MapMan store resource 542)
Identifier: 16.1.1.1.3
Parent bin: RNA processing > pre-RNA splicing > U2-type-intron-specific major spliceosome > U1 small nuclear ribonucleoprotein particle (snRNP)

Genes assigned to this bin (2):
- pp3c4_170v3.1
- pp3c12_26180v3.1
